Organism: Eucalyptus grandis
Source: PlantRegMap
Method: promoter scan with the factor's binding motif, no further support

Genes with the motif in their promoter (1275):
Eucgr.A00001, Eucgr.A00039, Eucgr.A00066, Eucgr.A00095, Eucgr.A00199, Eucgr.A00202, Eucgr.A00416, Eucgr.A00428, Eucgr.A00429, Eucgr.A00447, Eucgr.A00457, Eucgr.A00580, Eucgr.A00659, Eucgr.A00663, Eucgr.A00669, Eucgr.A00672, Eucgr.A00673, Eucgr.A00687, Eucgr.A00712, Eucgr.A00746, Eucgr.A00799, Eucgr.A00801, Eucgr.A00822, Eucgr.A00836, Eucgr.A00837,
Eucgr.A00854, Eucgr.A00870, Eucgr.A00876, Eucgr.A00889, Eucgr.A00891, Eucgr.A00956, Eucgr.A01071, Eucgr.A01115, Eucgr.A01196, Eucgr.A01250, Eucgr.A01366, Eucgr.A01368, Eucgr.A01394, Eucgr.A01398, Eucgr.A01420, Eucgr.A01473, Eucgr.A01474, Eucgr.A01497, Eucgr.A01508, Eucgr.A01510, Eucgr.A01525, Eucgr.A01551, Eucgr.A01580, Eucgr.A01582, Eucgr.A01617,
Eucgr.A01637, Eucgr.A01651, Eucgr.A01725, Eucgr.A01793, Eucgr.A01814, Eucgr.A01837, Eucgr.A01841, Eucgr.A01846, Eucgr.A01978, Eucgr.A02020, Eucgr.A02033, Eucgr.A02088, Eucgr.A02091, Eucgr.A02093, Eucgr.A02136, Eucgr.A02137, Eucgr.A02142, Eucgr.A02234, Eucgr.A02247, Eucgr.A02260, Eucgr.A02282, Eucgr.A02285, Eucgr.A02288, Eucgr.A02303, Eucgr.A02308,
Eucgr.A02318, Eucgr.A02328, Eucgr.A02342, Eucgr.A02359, Eucgr.A02362, Eucgr.A02392, Eucgr.A02405, Eucgr.A02560, Eucgr.A02570, Eucgr.A02637, Eucgr.A02670, Eucgr.A02721, Eucgr.A02745, Eucgr.A02779, Eucgr.A02784, Eucgr.A02804, Eucgr.A02839, Eucgr.A02859, Eucgr.A02896, Eucgr.A02908, Eucgr.A02967, Eucgr.A02977, Eucgr.B00088, Eucgr.B00098, Eucgr.B00131,
Eucgr.B00165, Eucgr.B00183, Eucgr.B00217, Eucgr.B00236, Eucgr.B00243, Eucgr.B00302, Eucgr.B00308, Eucgr.B00416, Eucgr.B00454, Eucgr.B00455, Eucgr.B00465, Eucgr.B00528, Eucgr.B00530, Eucgr.B00584, Eucgr.B00600, Eucgr.B00601, Eucgr.B00616, Eucgr.B00636, Eucgr.B00658, Eucgr.B00659, Eucgr.B00678, Eucgr.B00732, Eucgr.B00797, Eucgr.B00823, Eucgr.B00841,
Eucgr.B00846, Eucgr.B00853, Eucgr.B00878, Eucgr.B00888, Eucgr.B00940, Eucgr.B01003, Eucgr.B01035, Eucgr.B01050, Eucgr.B01083, Eucgr.B01089, Eucgr.B01113, Eucgr.B01136, Eucgr.B01147, Eucgr.B01151, Eucgr.B01261, Eucgr.B01294, Eucgr.B01353, Eucgr.B01429, Eucgr.B01438, Eucgr.B01504, Eucgr.B01526, Eucgr.B01527, Eucgr.B01588, Eucgr.B01592, Eucgr.B01694,
Eucgr.B01696, Eucgr.B01718, Eucgr.B01773, Eucgr.B01927, Eucgr.B01965, Eucgr.B01983, Eucgr.B01987, Eucgr.B01997, Eucgr.B02077, Eucgr.B02133, Eucgr.B02167, Eucgr.B02173, Eucgr.B02226, Eucgr.B02253, Eucgr.B02284, Eucgr.B02297, Eucgr.B02309, Eucgr.B02367, Eucgr.B02375, Eucgr.B02398, Eucgr.B02408, Eucgr.B02410, Eucgr.B02484, Eucgr.B02500, Eucgr.B02511,
Eucgr.B02561, Eucgr.B02565, Eucgr.B02570, Eucgr.B02594, Eucgr.B02596, Eucgr.B02625, Eucgr.B02658, Eucgr.B02721, Eucgr.B02725, Eucgr.B02783, Eucgr.B02785, Eucgr.B02797, Eucgr.B02799, Eucgr.B02862, Eucgr.B02869, Eucgr.B02905, Eucgr.B02912, Eucgr.B02915, Eucgr.B02928, Eucgr.B02943, Eucgr.B02944, Eucgr.B02952, Eucgr.B02963, Eucgr.B03078, Eucgr.B03173,
Eucgr.B03190, Eucgr.B03270, Eucgr.B03322, Eucgr.B03349, Eucgr.B03356, Eucgr.B03389, Eucgr.B03396, Eucgr.B03402, Eucgr.B03413, Eucgr.B03418, Eucgr.B03456, Eucgr.B03462, Eucgr.B03488, Eucgr.B03518, Eucgr.B03582, Eucgr.B03649, Eucgr.B03656, Eucgr.B03706, Eucgr.B03728, Eucgr.B03896, Eucgr.B03898, Eucgr.B03957, Eucgr.B03965, Eucgr.C00001, Eucgr.C00054,
Eucgr.C00116, Eucgr.C00141, Eucgr.C00353, Eucgr.C00436, Eucgr.C00459, Eucgr.C00486, Eucgr.C00489, Eucgr.C00551, Eucgr.C00586, Eucgr.C00617, Eucgr.C00618, Eucgr.C00634, Eucgr.C00650, Eucgr.C00651, Eucgr.C00657, Eucgr.C00676, Eucgr.C00754, Eucgr.C00827, Eucgr.C00842, Eucgr.C00856, Eucgr.C00895, Eucgr.C00930, Eucgr.C00931, Eucgr.C00932, Eucgr.C00998,
Eucgr.C01009, Eucgr.C01180, Eucgr.C01196, Eucgr.C01253, Eucgr.C01268, Eucgr.C01269, Eucgr.C01274, Eucgr.C01302, Eucgr.C01313, Eucgr.C01317, Eucgr.C01348, Eucgr.C01362, Eucgr.C01387, Eucgr.C01400, Eucgr.C01418, Eucgr.C01476, Eucgr.C01505, Eucgr.C01525, Eucgr.C01535, Eucgr.C01545, Eucgr.C01576, Eucgr.C01588, Eucgr.C01599, Eucgr.C01633, Eucgr.C01710,
Eucgr.C01791, Eucgr.C01900, Eucgr.C01902, Eucgr.C01903, Eucgr.C01905, Eucgr.C02008, Eucgr.C02015, Eucgr.C02025, Eucgr.C02037, Eucgr.C02041, Eucgr.C02090, Eucgr.C02115, Eucgr.C02144, Eucgr.C02166, Eucgr.C02176, Eucgr.C02180, Eucgr.C02209, Eucgr.C02227, Eucgr.C02230, Eucgr.C02236, Eucgr.C02249, Eucgr.C02265, Eucgr.C02435, Eucgr.C02456, Eucgr.C02496,
Eucgr.C02503, Eucgr.C02509, Eucgr.C02513, Eucgr.C02524, Eucgr.C02537, Eucgr.C02542, Eucgr.C02572, Eucgr.C02679, Eucgr.C02727, Eucgr.C02728, Eucgr.C02729, Eucgr.C02762, Eucgr.C02867, Eucgr.C02894, Eucgr.C02895, Eucgr.C02936, Eucgr.C02982, Eucgr.C02993, Eucgr.C02996, Eucgr.C03033, Eucgr.C03073, Eucgr.C03105, Eucgr.C03166, Eucgr.C03178, Eucgr.C03191,
Eucgr.C03236, Eucgr.C03239, Eucgr.C03295, Eucgr.C03417, Eucgr.C03505, Eucgr.C03516, Eucgr.C03529, Eucgr.C03548, Eucgr.C03569, Eucgr.C03639, Eucgr.C03690, Eucgr.C03691, Eucgr.C03709, Eucgr.C03713, Eucgr.C03717, Eucgr.C03750, Eucgr.C03757, Eucgr.C03764, Eucgr.C03776, Eucgr.C03861, Eucgr.C03913, Eucgr.C03923, Eucgr.C03965, Eucgr.C03998, Eucgr.C04017,
Eucgr.C04018, Eucgr.C04030, Eucgr.C04131, Eucgr.C04160, Eucgr.C04193, Eucgr.C04234, Eucgr.C04258, Eucgr.C04297, Eucgr.C04305, Eucgr.C04313, Eucgr.C04325, Eucgr.D00008, Eucgr.D00111, Eucgr.D00174, Eucgr.D00189, Eucgr.D00218, Eucgr.D00286, Eucgr.D00323, Eucgr.D00339, Eucgr.D00356, Eucgr.D00391, Eucgr.D00421, Eucgr.D00446, Eucgr.D00473, Eucgr.D00513,
Eucgr.D00527, Eucgr.D00612, Eucgr.D00628, Eucgr.D00700, Eucgr.D00731, Eucgr.D00824, Eucgr.D00827, Eucgr.D00832, Eucgr.D00884, Eucgr.D01014, Eucgr.D01016, Eucgr.D01024, Eucgr.D01044, Eucgr.D01073, Eucgr.D01117, Eucgr.D01138, Eucgr.D01144, Eucgr.D01169, Eucgr.D01204, Eucgr.D01205, Eucgr.D01220, Eucgr.D01264, Eucgr.D01290, Eucgr.D01420, Eucgr.D01485,
Eucgr.D01488, Eucgr.D01489, Eucgr.D01520, Eucgr.D01639, Eucgr.D01652, Eucgr.D01685, Eucgr.D01703, Eucgr.D01711, Eucgr.D01827, Eucgr.D01857, Eucgr.D01864, Eucgr.D01881, Eucgr.D01936, Eucgr.D01962, Eucgr.D02010, Eucgr.D02014, Eucgr.D02017, Eucgr.D02018, Eucgr.D02173, Eucgr.D02185, Eucgr.D02198, Eucgr.D02249, Eucgr.D02267, Eucgr.D02286, Eucgr.D02318,
Eucgr.D02322, Eucgr.D02323, Eucgr.D02327, Eucgr.D02333, Eucgr.D02363, Eucgr.D02368, Eucgr.D02385, Eucgr.D02441, Eucgr.D02454, Eucgr.D02456, Eucgr.D02473, Eucgr.D02531, Eucgr.D02583, Eucgr.D02611, Eucgr.D02615, Eucgr.D02626, Eucgr.D02628, Eucgr.D02643, Eucgr.E00073, Eucgr.E00084, Eucgr.E00085, Eucgr.E00094, Eucgr.E00131, Eucgr.E00138, Eucgr.E00142,
Eucgr.E00158, Eucgr.E00176, Eucgr.E00180, Eucgr.E00217, Eucgr.E00236, Eucgr.E00252, Eucgr.E00258, Eucgr.E00267, Eucgr.E00303, Eucgr.E00311, Eucgr.E00316, Eucgr.E00336, Eucgr.E00343, Eucgr.E00367, Eucgr.E00405, Eucgr.E00422, Eucgr.E00478, Eucgr.E00481, Eucgr.E00504, Eucgr.E00619, Eucgr.E00635, Eucgr.E00638, Eucgr.E00679, Eucgr.E00684, Eucgr.E00696,
Eucgr.E00730, Eucgr.E00762, Eucgr.E00800, Eucgr.E00818, Eucgr.E00830, Eucgr.E00849, Eucgr.E00872, Eucgr.E00885, Eucgr.E00900, Eucgr.E00939, Eucgr.E01010, Eucgr.E01028, Eucgr.E01030, Eucgr.E01055, Eucgr.E01107, Eucgr.E01135, Eucgr.E01137, Eucgr.E01219, Eucgr.E01289, Eucgr.E01323, Eucgr.E01409, Eucgr.E01523, Eucgr.E01562, Eucgr.E01563, Eucgr.E01564,
Eucgr.E01567, Eucgr.E01595, Eucgr.E01669, Eucgr.E01691, Eucgr.E01709, Eucgr.E01732, Eucgr.E01758, Eucgr.E01776, Eucgr.E01781, Eucgr.E01791, Eucgr.E01840, Eucgr.E01844, Eucgr.E01874, Eucgr.E01895, Eucgr.E01964, Eucgr.E02011, Eucgr.E02024, Eucgr.E02329, Eucgr.E02361, Eucgr.E02363, Eucgr.E02383, Eucgr.E02408, Eucgr.E02427, Eucgr.E02449, Eucgr.E02451,
Eucgr.E02491, Eucgr.E02500, Eucgr.E02520, Eucgr.E02605, Eucgr.E02614, Eucgr.E02727, Eucgr.E02740, Eucgr.E02757, Eucgr.E02764, Eucgr.E02839, Eucgr.E02859, Eucgr.E02870, Eucgr.E02881, Eucgr.E02899, Eucgr.E03016, Eucgr.E03094, Eucgr.E03104, Eucgr.E03200, Eucgr.E03207, Eucgr.E03209, Eucgr.E03231, Eucgr.E03258, Eucgr.E03299, Eucgr.E03315, Eucgr.E03325,
Eucgr.E03364, Eucgr.E03377, Eucgr.E03515, Eucgr.E03530, Eucgr.E03535, Eucgr.E03570, Eucgr.E03577, Eucgr.E03594, Eucgr.E03595, Eucgr.E03603, Eucgr.E03621, Eucgr.E03655, Eucgr.E03687, Eucgr.E03717, Eucgr.E03795, Eucgr.E03823, Eucgr.E03848, Eucgr.E03850, Eucgr.E03851, Eucgr.E03929, Eucgr.E03950, Eucgr.E03968, Eucgr.E04031, Eucgr.E04045, Eucgr.E04047,
Eucgr.E04064, Eucgr.E04197, Eucgr.E04225, Eucgr.E04362, Eucgr.F00047, Eucgr.F00068, Eucgr.F00132, Eucgr.F00144, Eucgr.F00195, Eucgr.F00205, Eucgr.F00232, Eucgr.F00312, Eucgr.F00317, Eucgr.F00375, Eucgr.F00404, Eucgr.F00407, Eucgr.F00423, Eucgr.F00477, Eucgr.F00486, Eucgr.F00557, Eucgr.F00653, Eucgr.F00691, Eucgr.F00715, Eucgr.F00722, Eucgr.F00724,
Eucgr.F00747, Eucgr.F00768, Eucgr.F00794, Eucgr.F00831, Eucgr.F00951, Eucgr.F01001, Eucgr.F01080, Eucgr.F01176, Eucgr.F01385, Eucgr.F01411, Eucgr.F01469, Eucgr.F01496, Eucgr.F01524, Eucgr.F01547, Eucgr.F01570, Eucgr.F01574, Eucgr.F01602, Eucgr.F01627, Eucgr.F01649, Eucgr.F01666, Eucgr.F01710, Eucgr.F01754, Eucgr.F01788, Eucgr.F01790, Eucgr.F01840,
Eucgr.F01981, Eucgr.F02039, Eucgr.F02044, Eucgr.F02065, Eucgr.F02091, Eucgr.F02104, Eucgr.F02113, Eucgr.F02129, Eucgr.F02237, Eucgr.F02355, Eucgr.F02372, Eucgr.F02376, Eucgr.F02387, Eucgr.F02445, Eucgr.F02484, Eucgr.F02557, Eucgr.F02572, Eucgr.F02639, Eucgr.F02656, Eucgr.F02659, Eucgr.F02742, Eucgr.F02778, Eucgr.F02800, Eucgr.F02801, Eucgr.F02879,
Eucgr.F02939, Eucgr.F02940, Eucgr.F02990, Eucgr.F02995, Eucgr.F02996, Eucgr.F03032, Eucgr.F03056, Eucgr.F03086, Eucgr.F03134, Eucgr.F03152, Eucgr.F03184, Eucgr.F03200, Eucgr.F03251, Eucgr.F03260, Eucgr.F03425, Eucgr.F03451, Eucgr.F03488, Eucgr.F03540, Eucgr.F03548, Eucgr.F03564, Eucgr.F03605, Eucgr.F03722, Eucgr.F03743, Eucgr.F03753, Eucgr.F03755,
Eucgr.F03835, Eucgr.F03886, Eucgr.F04023, Eucgr.F04042, Eucgr.F04091, Eucgr.F04102, Eucgr.F04114, Eucgr.F04115, Eucgr.F04135, Eucgr.F04168, Eucgr.F04183, Eucgr.F04206, Eucgr.F04208, Eucgr.F04217, Eucgr.F04249, Eucgr.F04251, Eucgr.F04255, Eucgr.F04350, Eucgr.F04356, Eucgr.F04384, Eucgr.F04423, Eucgr.G00004, Eucgr.G00082, Eucgr.G00106, Eucgr.G00245,
Eucgr.G00295, Eucgr.G00349, Eucgr.G00421, Eucgr.G00444, Eucgr.G00476, Eucgr.G00483, Eucgr.G00485, Eucgr.G00491, Eucgr.G00508, Eucgr.G00576, Eucgr.G00608, Eucgr.G00616, Eucgr.G00649, Eucgr.G00660, Eucgr.G00661, Eucgr.G00679, Eucgr.G00692, Eucgr.G00729, Eucgr.G00741, Eucgr.G00743, Eucgr.G00769, Eucgr.G00775, Eucgr.G00807, Eucgr.G00843, Eucgr.G00894,
Eucgr.G00929, Eucgr.G00963, Eucgr.G00965, Eucgr.G00968, Eucgr.G00971, Eucgr.G01038, Eucgr.G01060, Eucgr.G01100, Eucgr.G01109, Eucgr.G01111, Eucgr.G01113, Eucgr.G01169, Eucgr.G01185, Eucgr.G01187, Eucgr.G01382, Eucgr.G01436, Eucgr.G01457, Eucgr.G01514, Eucgr.G01732, Eucgr.G01743, Eucgr.G01757, Eucgr.G01779, Eucgr.G01875, Eucgr.G01881, Eucgr.G01885,
Eucgr.G01889, Eucgr.G01898, Eucgr.G01969, Eucgr.G02034, Eucgr.G02104, Eucgr.G02198, Eucgr.G02265, Eucgr.G02426, Eucgr.G02443, Eucgr.G02479, Eucgr.G02488, Eucgr.G02585, Eucgr.G02623, Eucgr.G02712, Eucgr.G02714, Eucgr.G02774, Eucgr.G02777, Eucgr.G02780, Eucgr.G02799, Eucgr.G02812, Eucgr.G02816, Eucgr.G02841, Eucgr.G02854, Eucgr.G02893, Eucgr.G03033,
Eucgr.G03064, Eucgr.G03065, Eucgr.G03093, Eucgr.G03098, Eucgr.G03104, Eucgr.G03128, Eucgr.G03139, Eucgr.G03187, Eucgr.G03255, Eucgr.G03330, Eucgr.G03345, Eucgr.H00032, Eucgr.H00074, Eucgr.H00095, Eucgr.H00125, Eucgr.H00194, Eucgr.H00220, Eucgr.H00258, Eucgr.H00278, Eucgr.H00280, Eucgr.H00345, Eucgr.H00408, Eucgr.H00450, Eucgr.H00475, Eucgr.H00480,
Eucgr.H00481, Eucgr.H00487, Eucgr.H00489, Eucgr.H00616, Eucgr.H00657, Eucgr.H00775, Eucgr.H00810, Eucgr.H00846, Eucgr.H00882, Eucgr.H00912, Eucgr.H00930, Eucgr.H00955, Eucgr.H01000, Eucgr.H01070, Eucgr.H01097, Eucgr.H01162, Eucgr.H01166, Eucgr.H01281, Eucgr.H01307, Eucgr.H01328, Eucgr.H01379, Eucgr.H01428, Eucgr.H01451, Eucgr.H01546, Eucgr.H01603,
Eucgr.H01613, Eucgr.H01614, Eucgr.H01650, Eucgr.H01658, Eucgr.H01740, Eucgr.H01757, Eucgr.H01837, Eucgr.H01876, Eucgr.H01958, Eucgr.H01974, Eucgr.H02020, Eucgr.H02205, Eucgr.H02376, Eucgr.H02468, Eucgr.H02483, Eucgr.H02509, Eucgr.H02512, Eucgr.H02565, Eucgr.H02571, Eucgr.H02580, Eucgr.H02617, Eucgr.H02634, Eucgr.H02648, Eucgr.H02704, Eucgr.H02712,
Eucgr.H02751, Eucgr.H02752, Eucgr.H02778, Eucgr.H02781, Eucgr.H02871, Eucgr.H02879, Eucgr.H02990, Eucgr.H03028, Eucgr.H03034, Eucgr.H03049, Eucgr.H03057, Eucgr.H03119, Eucgr.H03132, Eucgr.H03187, Eucgr.H03274, Eucgr.H03297, Eucgr.H03347, Eucgr.H03357, Eucgr.H03358, Eucgr.H03367, Eucgr.H03427, Eucgr.H03458, Eucgr.H03464, Eucgr.H03469, Eucgr.H03484,
Eucgr.H03549, Eucgr.H03569, Eucgr.H03590, Eucgr.H03636, Eucgr.H03874, Eucgr.H03888, Eucgr.H03889, Eucgr.H03953, Eucgr.H04010, Eucgr.H04022, Eucgr.H04036, Eucgr.H04059, Eucgr.H04077, Eucgr.H04117, Eucgr.H04122, Eucgr.H04137, Eucgr.H04269, Eucgr.H04271, Eucgr.H04366, Eucgr.H04373, Eucgr.H04426, Eucgr.H04430, Eucgr.H04457, Eucgr.H04469, Eucgr.H04490,
Eucgr.H04600, Eucgr.H04656, Eucgr.H04666, Eucgr.H04667, Eucgr.H04687, Eucgr.H04751, Eucgr.H04776, Eucgr.H04787, Eucgr.H04884, Eucgr.H04959, Eucgr.H05005, Eucgr.H05040, Eucgr.H05106, Eucgr.H05107, Eucgr.H05113, Eucgr.H05118, Eucgr.H05126, Eucgr.H05127, Eucgr.H05132, Eucgr.H05148, Eucgr.I00006, Eucgr.I00013, Eucgr.I00030, Eucgr.I00086, Eucgr.I00223,
Eucgr.I00239, Eucgr.I00242, Eucgr.I00278, Eucgr.I00279, Eucgr.I00286, Eucgr.I00304, Eucgr.I00321, Eucgr.I00364, Eucgr.I00376, Eucgr.I00468, Eucgr.I00539, Eucgr.I00550, Eucgr.I00575, Eucgr.I00577, Eucgr.I00635, Eucgr.I00722, Eucgr.I00724, Eucgr.I00746, Eucgr.I00770, Eucgr.I00803, Eucgr.I00824, Eucgr.I00863, Eucgr.I00903, Eucgr.I01077, Eucgr.I01138,
Eucgr.I01182, Eucgr.I01183, Eucgr.I01209, Eucgr.I01241, Eucgr.I01243, Eucgr.I01281, Eucgr.I01288, Eucgr.I01324, Eucgr.I01331, Eucgr.I01357, Eucgr.I01374, Eucgr.I01379, Eucgr.I01390, Eucgr.I01396, Eucgr.I01402, Eucgr.I01426, Eucgr.I01450, Eucgr.I01459, Eucgr.I01510, Eucgr.I01511, Eucgr.I01520, Eucgr.I01582, Eucgr.I01629, Eucgr.I01646, Eucgr.I01653,
Eucgr.I01658, Eucgr.I01710, Eucgr.I01734, Eucgr.I01779, Eucgr.I01837, Eucgr.I01876, Eucgr.I01908, Eucgr.I01982, Eucgr.I02042, Eucgr.I02053, Eucgr.I02139, Eucgr.I02155, Eucgr.I02315, Eucgr.I02329, Eucgr.I02347, Eucgr.I02402, Eucgr.I02414, Eucgr.I02457, Eucgr.I02586, Eucgr.I02695, Eucgr.I02708, Eucgr.I02716, Eucgr.I02718, Eucgr.I02726, Eucgr.I02746,
Eucgr.J00011, Eucgr.J00019, Eucgr.J00043, Eucgr.J00051, Eucgr.J00164, Eucgr.J00215, Eucgr.J00289, Eucgr.J00413, Eucgr.J00415, Eucgr.J00434, Eucgr.J00446, Eucgr.J00447, Eucgr.J00519, Eucgr.J00524, Eucgr.J00540, Eucgr.J00541, Eucgr.J00579, Eucgr.J00612, Eucgr.J00644, Eucgr.J00662, Eucgr.J00666, Eucgr.J00668, Eucgr.J00733, Eucgr.J00748, Eucgr.J00764,
Eucgr.J00780, Eucgr.J00782, Eucgr.J00795, Eucgr.J00833, Eucgr.J00849, Eucgr.J00941, Eucgr.J01025, Eucgr.J01044, Eucgr.J01067, Eucgr.J01084, Eucgr.J01105, Eucgr.J01183, Eucgr.J01264, Eucgr.J01289, Eucgr.J01371, Eucgr.J01442, Eucgr.J01451, Eucgr.J01468, Eucgr.J01469, Eucgr.J01518, Eucgr.J01595, Eucgr.J01644, Eucgr.J01682, Eucgr.J01724, Eucgr.J01732,
Eucgr.J01848, Eucgr.J01880, Eucgr.J01882, Eucgr.J01883, Eucgr.J01896, Eucgr.J01925, Eucgr.J01944, Eucgr.J01954, Eucgr.J02001, Eucgr.J02027, Eucgr.J02067, Eucgr.J02088, Eucgr.J02122, Eucgr.J02167, Eucgr.J02199, Eucgr.J02212, Eucgr.J02219, Eucgr.J02264, Eucgr.J02265, Eucgr.J02278, Eucgr.J02331, Eucgr.J02351, Eucgr.J02367, Eucgr.J02371, Eucgr.J02394,
Eucgr.J02399, Eucgr.J02438, Eucgr.J02453, Eucgr.J02497, Eucgr.J02513, Eucgr.J02517, Eucgr.J02559, Eucgr.J02580, Eucgr.J02607, Eucgr.J02621, Eucgr.J02635, Eucgr.J02671, Eucgr.J02693, Eucgr.J02725, Eucgr.J02764, Eucgr.J02836, Eucgr.J02840, Eucgr.J02888, Eucgr.J02948, Eucgr.J02954, Eucgr.J02955, Eucgr.J02971, Eucgr.J03030, Eucgr.J03035, Eucgr.J03037,
Eucgr.J03101, Eucgr.J03158, Eucgr.J03195, Eucgr.K00024, Eucgr.K00031, Eucgr.K00034, Eucgr.K00077, Eucgr.K00081, Eucgr.K00143, Eucgr.K00151, Eucgr.K00220, Eucgr.K00263, Eucgr.K00278, Eucgr.K00283, Eucgr.K00289, Eucgr.K00314, Eucgr.K00328, Eucgr.K00353, Eucgr.K00439, Eucgr.K00445, Eucgr.K00446, Eucgr.K00456, Eucgr.K00517, Eucgr.K00542, Eucgr.K00578,
Eucgr.K00798, Eucgr.K00818, Eucgr.K00822, Eucgr.K00860, Eucgr.K00948, Eucgr.K01026, Eucgr.K01064, Eucgr.K01083, Eucgr.K01091, Eucgr.K01128, Eucgr.K01130, Eucgr.K01215, Eucgr.K01274, Eucgr.K01343, Eucgr.K01392, Eucgr.K01562, Eucgr.K01579, Eucgr.K01592, Eucgr.K01620, Eucgr.K01622, Eucgr.K01690, Eucgr.K01722, Eucgr.K01827, Eucgr.K01869, Eucgr.K01887,
Eucgr.K01892, Eucgr.K01947, Eucgr.K01957, Eucgr.K01967, Eucgr.K01977, Eucgr.K01992, Eucgr.K01998, Eucgr.K02056, Eucgr.K02068, Eucgr.K02069, Eucgr.K02074, Eucgr.K02078, Eucgr.K02086, Eucgr.K02107, Eucgr.K02187, Eucgr.K02239, Eucgr.K02274, Eucgr.K02310, Eucgr.K02316, Eucgr.K02348, Eucgr.K02416, Eucgr.K02428, Eucgr.K02462, Eucgr.K02467, Eucgr.K02475,
Eucgr.K02493, Eucgr.K02630, Eucgr.K02637, Eucgr.K02647, Eucgr.K02664, Eucgr.K02684, Eucgr.K02704, Eucgr.K02750, Eucgr.K02777, Eucgr.K02836, Eucgr.K02860, Eucgr.K02872, Eucgr.K02923, Eucgr.K02960, Eucgr.K02982, Eucgr.K02993, Eucgr.K02999, Eucgr.K03006, Eucgr.K03105, Eucgr.K03108, Eucgr.K03113, Eucgr.K03122, Eucgr.K03158, Eucgr.K03285, Eucgr.K03376,
Eucgr.K03488, Eucgr.K03500, Eucgr.K03509, Eucgr.K03518, Eucgr.K03560, Eucgr.K03612, Eucgr.L00015, Eucgr.L00085, Eucgr.L00145, Eucgr.L00263, Eucgr.L00307, Eucgr.L00332, Eucgr.L00343, Eucgr.L00436, Eucgr.L00475, Eucgr.L00496, Eucgr.L00588, Eucgr.L00647, Eucgr.L00763, Eucgr.L00877, Eucgr.L00881, Eucgr.L00892, Eucgr.L00927, Eucgr.L01006, Eucgr.L01102,
Eucgr.L01202, Eucgr.L01277, Eucgr.L01339, Eucgr.L01379, Eucgr.L01383, Eucgr.L01448, Eucgr.L01514, Eucgr.L01564, Eucgr.L01632, Eucgr.L01790, Eucgr.L01909, Eucgr.L01923, Eucgr.L01970, Eucgr.L02014, Eucgr.L02030, Eucgr.L02074, Eucgr.L02144, Eucgr.L02145, Eucgr.L02148, Eucgr.L02157, Eucgr.L02160, Eucgr.L02304, Eucgr.L02471, Eucgr.L02476, Eucgr.L02634,
Eucgr.L02666, Eucgr.L02744, Eucgr.L02775, Eucgr.L02790, Eucgr.L02823, Eucgr.L02828, Eucgr.L02875, Eucgr.L02894, Eucgr.L02918, Eucgr.L02942, Eucgr.L02948, Eucgr.L02952, Eucgr.L02995, Eucgr.L03000, Eucgr.L03005, Eucgr.L03023, Eucgr.L03266, Eucgr.L03291, Eucgr.L03330, Eucgr.L03367, Eucgr.L03397, Eucgr.L03488, Eucgr.L03509, Eucgr.L03521, Eucgr.L03714

Regulon: Eucgr.B01031 targets
